Legionella pneumophila NCTC12180

Carbohydrate-active enzymes of this genome, by CAZy family (locus or protein name [GenBank protein]).
Taxonomy ID: 446
Lineage: cellular organisms; Bacteria; Pseudomonadati; Pseudomonadota; Gammaproteobacteria; Legionellales; Legionellaceae; Legionella
Glycoside Hydrolases (GH) in 20 proteins; GlycosylTransferases (GT) in 24 proteins; Carbohydrate Esterases (CE) in 2 proteins; Auxiliary Activitys (AA) in 1 proteins; Carbohydrate-Binding Modules (CBM) in 6 proteins

GH3
  NCTC12180_00904 (BglX) [VDY54654.1]
  NCTC12180_01174 (YbbD) [VDY55331.1]
GH5
  NCTC12180_01870 (YlfB) [VDY56697.1]
GH13
  NCTC12180_01618 [VDY56310.1]
  NCTC12180_02558 (Amya_2) [VDY57373.1]
  NCTC12180_01616 (Amya_1) [VDY56306.1]
GH15
  NCTC12180_00422 [VDY53701.1]
GH18
  NCTC12180_02228 (ChiA) [VDY57049.1]
  NCTC12180_01095 (ChiD) [VDY55142.1]
GH23
  NCTC12180_00665 (SlT) [VDY54172.1]
GH23+CBM50+CBM50
  NCTC12180_01101 (MltE) [VDY55179.1]
GH23+CBM50+CBM50+CBM50
  NCTC12180_01235 (MltD) [VDY55452.1]
GH33
  NCTC12180_02986 [VDY57789.1]
GH73
  NCTC12180_01209 (FlgJ) [VDY55401.1]
GH102
  NCTC12180_02576 (Mlta_2) [VDY57391.1]
  NCTC12180_01950 (Mlta_1) [VDY56776.1]
GH103
  NCTC12180_02964 (Mltb_2) [VDY57767.1]
  NCTC12180_01825 (Mltb_1) [VDY56655.1]
GHnc
  NCTC12180_01352 [VDY55696.1]
  NCTC12180_01450 (Rlpa_1) [VDY55889.1]
GT2
  NCTC12180_01348 (ArnC) [VDY55688.1]
  NCTC12180_00790 (Wbbl_2) [VDY54425.1]
  NCTC12180_00789 (Wbbl_1) [VDY54423.1]
  NCTC12180_00850 (IcaA) [VDY54548.1]
  NCTC12180_02504 (YfdH) [VDY57320.1]
  NCTC12180_00831 [VDY54505.1]
GT4
  NCTC12180_01577 (Mgta_1) [VDY56214.1]
  NCTC12180_00847 (MshA) [VDY54542.1]
  NCTC12180_02942 (CapM) [VDY57745.1]
GT9
  NCTC12180_02731 (RfaQ) (fragment) [VDY57544.1]
GT19
  NCTC12180_02992 (Lpxb_2) [VDY57795.1]
  NCTC12180_01313 (Lpxb_1) [VDY55605.1]
GT28
  NCTC12180_00820 (MurG) [VDY54483.1]
GT30
  NCTC12180_02356 (WaaA) [VDY57174.1]
GT32
  NCTC12180_01933 [VDY56759.1]
GT51
  NCTC12180_00945 (MrcA) [VDY54732.1]
  NCTC12180_01609 (PbpD) [VDY56278.1]
GT88
  NCTC12180_02902 [VDY57705.1]
  NCTC12180_01310 [VDY55599.1]
  NCTC12180_01431 (Lgt3) [VDY55853.1]
GT119
  NCTC12180_02650 (FtsW) [VDY57463.1]
  NCTC12180_01316 (MrdB) [VDY55611.1]
GT121
  NCTC12180_00832 [VDY54507.1]
GTnc
  NCTC12180_00774 [VDY54393.1]
CE4
  NCTC12180_01582 (Cda1) [VDY56224.1]
CE11
  NCTC12180_02643 (LpxC) [VDY57456.1]
AA10+CBM73
  NCTC12180_00204 (GbpA) [VDY53276.1]
CBM50
  NCTC12180_01224 (NlpD) [VDY55430.1]
  NCTC12180_02735 (AmiB) [VDY57548.1]
  NCTC12180_02631 [VDY57444.1]